Organism: Stenotrophomonas acidaminiphila. Proteins placed by automatic annotation (unreviewed entries).

Sub-pathway: protein N(6)-(lipoyl)lysine from octanoyl-[acyl-carrier-protein]
Step 1 of 2: lipoyl(octanoyl) transferase (EC 2.3.1.181). Genes: lipB (AOT14_06970, A0A0S1AWH4)
  octanoyl-[ACP] + L-lysyl-[protein] = N(6)-octanoyl-L-lysyl-[protein] + holo-[ACP] + H(+) [RHEA:17665]
Step 2 of 2: lipoyl synthase (EC 2.8.1.8). Genes: lipA (AOT14_06980, A0A0R0E5M9)
  [[Fe-S] cluster scaffold protein carrying a second [4Fe-4S](2+) cluster] + N(6)-octanoyl-L-lysyl-[protein] + 2 oxidized [2Fe-2S]-[ferredoxin] + 2 S-adenosyl-L-methionine + 4 H(+) = [[Fe-S] cluster scaffold protein] + N(6)-[(R)-dihydrolipoyl]-L-lysyl-[protein] + 4 Fe(3+) + 2 hydrogen sulfide + 2 5'-deoxyadenosine + 2 L-methionine + 2 reduced [2Fe-2S]-[ferredoxin] [RHEA:16585]

Pathway: protein lipoylation via endogenous pathway (protein modification) in Stenotrophomonas acidaminiphila.
